1841863.17 (emmamglass/ProbioticsAndWomensHealth): Reactions with no subsystem
Organism: Gordonibacter massiliensis (ex Traore et al. 2017)
84 reactions and 152 genes.
The model names genes by KEGG entries, such as ele:Elen_1808. These are probably homologs, not this organism's own genes.

- Deoxycholoyl-CoA + H2O → Deoxycholate + CoA + H+ in the cytosol. deoxycholoyl-CoA hydrolase (EC 3.1.2.26), encoded by ag:AAC45415.
- Adenosine 3-5-bisphosphate + H2O → AMP + Phosphate in the cytosol. 3'(2'),5'-BISPHOSPHATE-NUCLEOTIDASE-RXN (EC 3.1.3.7), encoded by ele:Elen_1808 or cbo:CBO0656 or kst:KSMBR1_2007 or dal:Dalk_2742.
- 2 GTP ⇌ 2 PPi + 2 H+ + cdiGMP in the cytosol. Pled (EC 2.7.7.65), encoded by tjr:TherJR_1765 or rrf:F11_09805 or kst:KSMBR1_1896 or dau:Daud_0377 or maqu:Maq22A_c11010 or minf:MESINF_0020 or eyy:EGYY_04760 or caby:Cabys_1654 or mbu:Mbur_2108 or mrm:A7982_06421 or scl:sce2847 or drm:Dred_1554 or hyo:NNO_1164 or vai:BU251_08530 or gpa:GPA_05350 or mes:Meso_1348 or fsc:FSU_2966 or roy:G3A56_04425 or mgm:Mmc1_2943 or sus:Acid_4616 or wsu:WS0344 or pleo:OHA_1_00566 or dej:AWY79_05165 or gba:J421_5886 or samy:DB32_004695 or slac:SKTS_20840 or sta:STHERM_c00770 or jsv:CNX70_10910 or mum:FCL38_12390 or gpa:GPA_18190 or cpaf:C6V80_04745 or slac:SKTS_23530 or ccx:COCOR_04267 or pfac:PFJ30894_00939 or ccx:COCOR_02309 or gms:SOIL9_14150 or pdx:Psed_6431 or mlg:CWB41_12510.
- cdiGMP + H2O ⇌ 5'-Phosphoguanylyl(3'->5')guanosine + H+ in the cytosol. Phosphodiesterase (Misleading) (EC 3.1.4.52), encoded by kna:B0W47_00965 or keu:S101446_00590 or gxl:H845_1457 or esz:FEM44_22515 or vcl:VCLMA_A1440 or lbq:CKQ53_14005 or bpt:Bpet1368 or pzu:PHZ_c0552 or ccr:CC_3396 or gxy:GLX_14440.
- Vitamin K + NADH + H+ ⇌ Reduced Vitamin K + NAD in the cytosol. NADH:(quinone-acceptor) oxidoreductase (EC 1.6.5.2), encoded by din:Selin_1850 or vct:JV59_31570 or sit:TM1040_3284 or pcm:AY601_1670 or bact:AB656_01395.
- H2S2O3 + O-Acetyl-L-serine + trdrd ⇌ Acetate + L-Cysteine + H+ + Sulfite + trdox in the cytosol. O3-Acetyl-L-serine acetate-lyase (adding hydrogen sulfide) (EC 2.5.1.47, 2.5.1.49), encoded by aeq:AEQU_1955 or ccu:Ccur_02140 or gpa:GPA_10990.
- 3 H2O + NADP + H2S ⇌ NADPH + 5 H+ + Sulfite in the cytosol. Hydrogen Sulfide Nadp Oxidoreductase, encoded by psyt:DSAG12_03221 or cace:CACET_c04130 or ttm:Tthe_0147 or cls:CXIVA_00490 or rpc:RPC_0660.
- 0.5 L-Alanine + 0.25 L-Arginine + 0.5 L-Asparagine + 0.5 L-Aspartate + 0.05 L-Cysteine + 0.25 L-Glutamine + 0.5 L-Glutamate + 0.5 Glycine + 0.05 L-Histidine + 0.5 L-Isoleucine + 0.5 L-Leucine + 0.5 L-Lysine + 0.25 L-Methionine + 0.5 L-Phenylalanine + 0.25 L-Proline + 0.5 L-Serine + 0.5 L-Threonine + 0.05 L-Tryptophan + 0.25 L-Tyrosine + 0.5 L-Valine + H2O + 20 ATP → Protein biosynthesis + 20 ADP + 20 Phosphate in the cytosol. Protein biosynthesis, no gene assigned.
- 0.4 Protein biosynthesis + 0.15 RNA transcription + 0.05 DNA replication + 0.05 Lipid + 0.2 Cofactor Pool + 20 H2O + 20 ATP → Biomass + 20 ADP + 20 Phosphate in the cytosol. Biomass Reaction, no gene assigned.
- Geranylgeranyl diphosphate + NADPH + 5 H+ ⇌ NADP + Phytyl diphosphate in the cytosol. Geranylgeranyl Reductase, encoded by erf:FIU90_13875.
- N-Acetylmuramoyl-Ala + H2O ⇌ N-Acetyl-D-muramoate + L-Alanine in the cytosol. N-Acetylmuramoyl-Ala amidohydrolase (EC 3.5.1.28), encoded by cbol:CGC65_22710 or roc:HF520_02550 or micg:GJV80_20440 or lagl:BEN83_01795 or rgn:RGna_02240 or erz:ER308_10870 or cct:CC1_13060 or emt:CPZ25_009740 or bby:CY96_25220.
- Adenylylselenate + ATP ⇌ 3'-Phosphoadenylylselenate + ADP + H+ in the cytosol. ATP:adenylylsulfate 3'-phosphotransferase (EC 2.7.1.25), encoded by pmob:HG718_01310 or brc:BCCGELA001_32535 or ssam:E3D00_04020 or taz:TREAZ_1731.
- (2Z,6Z,10Z,14Z,18Z,22Z,26Z,30Z,34E,38E)-3,7,11,15,19,23,27,31,35,39,43-undecamethyltetratetraconta-2,6,10,14,18,22,26,30,34,38,42-undecaen-1-yl phosphate + UDP-glucose ⇌ alpha-D-Glucopyranosyl-diphospho-ditrans,octacis-undecaprenol + UMP in the cytosol. UDP-glucose:ditrans,octacis-undecaprenyl-phosphate glucose phosphotransferase (EC 2.7.8.31), encoded by hrr:HZS55_05840 or psd:DSC_07625 or hni:W911_04430 or bbt:BBta_1068.
- 2 H+ + 2 Reducedferredoxin ⇌ H2 + 2 Oxidizedferredoxin in the cytosol. (FeFe)-hydrogenase (EC 1.12.7.2, 1.12.99.-), encoded by barc:AOA65_1904 or mhu:Mhun_2588 or mfs:MFS40622_0212 or ppd:Ppro_3524.
- CO2 + H+ + Succinyl-CoA + Reducedferredoxin ⇌ CoA + 2-Oxoglutarate + Oxidizedferredoxin in the cytosol. 2-oxoglutarate synthase (EC 1.2.7.3), encoded by pbf:CFX0092_A0464 or gpa:GPA_28790 or dor:Desor_4063 or tpt:Tpet_0048 or des:DSOUD_1471 or ele:Elen_1706 or tmm:Tmari_1767 or gpa:GPA_28800 or nth:Nther_0025 or ele:Elen_1705.
- Neurosporene + H2 → zeta-Carotene in the cytosol. Zeta Carotene Hydrogen Donor Oxygen Oxidoreductase, encoded by ele:Elen_2268.
- 12 Reduced-ferredoxins + 40 H2O + 40 ATP + N2 ⇌ 12 Oxidized-ferredoxins + 40 ADP + 40 Phosphate + 2 NH3 + 26 H+ + 3 H2 in the cytosol. rxn41598_c (EC 1.18.6.2), no gene assigned.
- 2-Propyn-1-al + H2O + NAD ⇌ Propynoate + NADH + 2 H+ in the cytosol. 2-Propyn-1-al:NAD+ oxidoreductase (EC 1.2.1.3), encoded by gpa:GPA_02080 or ele:Elen_2479.
- H2O + Nitrite + 2 Cytochrome c3+ ⇌ Nitrate + 3 H+ + 2 Cytochrome c2+ in the cytosol. Nitrite:(acceptor) oxidoreductase (EC 1.7.99.4), encoded by gpa:GPA_16760 or ele:Elen_1739 or thet:F1847_08410.
- 2-Dehydro-D-galactonate + NADP ⇌ 2,5-diketo-D-gluconate + NADPH + H+ in the cytosol. 2-dehydro-L-idonate:NADP+ 5-oxidoreductase (EC 1.1.1.274), encoded by sro:Sros_7952 or too:C7K38_01435 or mlv:CVS47_02007 or pbo:PACID_06460.
- Base Q + tRNA guanine ⇌ tRNA queuine + Guanine in the cytosol. tRNA-guanine:queuine tRNA-ribosyltransferase (EC 2.4.2.29), encoded by psf:PSE_3210 or eyy:EGYY_21360.
- H2O + ATP + Selenomethionine ⇌ Se-Adenosylselenomethionine + Phosphate + PPi + H+ in the cytosol. Atp:L-Selenomethione S-Adenosyltransferase (EC 2.5.1.6), encoded by gpa:GPA_23830.
- Methanol + H2O2 → Formaldehyde + 2 H2O in the cytosol. Methanol Hydrogen Peroxide Oxidoreductase (EC 1.11.1.21, 1.11.1.6, 1.11.1.7), encoded by sast:CD934_32570 or eyy:EGYY_22190 or rsa:RSal33209_0845.
- 14 Farnesylfarnesylgeraniol + 37 1-4-Dihydroxy-2-naphthoate ⇌ 27 CO2 + 14 PPi + 135 H+ + 47 2dmmq7 in the cytosol. R05617_c, encoded by ele:Elen_1594.
- Monocarboxylic acid amide + H2O ⇌ Carboxylic acid + NH3 in the cytosol. Monocarboxylic acid amide amidohydrolase (EC 3.5.1.4), encoded by lagg:B0E33_10030 or vei:Veis_0353 or gpa:GPA_11950.
- 5beta-Cholestane-3alpha,7alpha,26-triol + NAD ⇌ NADH + H+ + 3alpha,7alpha-Dihydroxy-5beta-cholestan-26-al in the cytosol. rxn03282 (EC 1.1.1.1), encoded by ele:Elen_2478.
- 3alpha,7alpha-Dihydroxy-5beta-cholestan-26-al + H2O + NAD ⇌ 3alpha,7alpha-Dihydroxy-5beta-cholestanate + NADH + 2 H+ in the cytosol. 3alpha,7alpha-Dihydroxy-5beta-cholestan-26-al:NAD+ oxidoreductase (EC 1.2.1.3), encoded by gpa:GPA_02080 or ele:Elen_2479.
- Purine + Ribose 1-phosphate → Nebularine + Phosphate in the cytosol. Purine-Nucleoside:Phosphate Ribosyltransferase (EC 2.4.2.1), encoded by gpa:GPA_02400 or ols:Olsu_1422.
- ATP + N-Acetyl-beta-D-glucosamine ⇌ 2-acetamido-2-deoxy-1-O-phosphonato-alpha-D-glucopyranose + ADP + H+ in the cytosol. ATP:N-acetyl-D-glucosamine 1-phosphotransferase (EC 2.7.1.162), encoded by azc:AZC_0711 or mro:MROS_1678.
- L-2-Amino-4-(hydroxymethylphosphinyl)butanoate + Acetyl-CoA ⇌ N-Acetylphinothricin + CoA + H+ in the cytosol. acetyl-CoA:phosphinothricin N-acetyltransferase (EC 2.3.1.183), encoded by sxi:SXIM_43020.
- H2O + 1,3-Bisphospho-D-glycerate → Phosphate + H+ + 3-Phosphoglycerate in the cytosol. Acylphosphatase (EC 3.6.1.7), encoded by tna:CTN_1147.
- NADH + H+ + Oxidized glutathione ⇌ NAD + 2 GSH in the cytosol. glutathione-disulfide reductase (EC 1.8.1.7), encoded by llm:llmg_2331.
- H2O + 2 NAD + L-Histidinol ⇌ 2 NADH + 3 H+ + L-Histidine in the cytosol. Histidinol dehydrogenase (EC 1.1.1.23), encoded by bcv:Bcav_2396 or eyy:EGYY_20080.
- NADH + 2 H+ + Riboflavin ⇌ Reduced riboflavin + NAD in the cytosol. Reduced-Riboflavin:Nad+ Oxidoreductase (EC 1.5.1.30, 1.5.1.41), encoded by ldb:Ldb2060.
- NADH + FAD + H+ ⇌ NAD + FADH2 in the cytosol. Fadh2:Nad+ Oxidoreductase (EC 1.5.1.37), encoded by ldb:Ldb2060.
- 2-Hydroxyethyl-ThPP + Pyruvate ⇌ TPP + (2S)-2-hydroxy-2-methyl-3-oxobutanoate in the cytosol. (S)-2-Acetolactate pyruvate-lyase (carboxylating) (EC 2.2.1.6), encoded by eyy:EGYY_18330 or puf:UFO1_4183 or ele:Elen_1876.
- 2-Oxobutyrate + 2-Hydroxyethyl-ThPP ⇌ TPP + 2-Aceto-2-hydroxybutanoate in the cytosol. (S)-2-Aceto-2-hydroxybutanoate pyruvate-lyase (carboxylating) (EC 2.2.1.6), encoded by eyy:EGYY_18330 or puf:UFO1_4183 or ele:Elen_1876.
- Pyruvate + 2-Hydroxyethyl-ThPP ⇌ TPP + ALCTT in the cytosol. 2-Acetolactate pyruvate-lyase (carboxylating) (EC 2.2.1.6), encoded by eyy:EGYY_18330 or puf:UFO1_4183 or ele:Elen_1876.
- Cyanoglycoside + H2O ⇌ Cyanohydrin + D-Glucose in the cytosol. Cyanoglycoside glucohydrolase (EC 3.2.1.21), encoded by taz:TREAZ_2383.
- D-Glucose + Galactose → LACT + H2O in the cytosol. B-Galactosidase (EC 3.2.1.108, 3.2.1.23), encoded by bbi:BBIF_0507 or tsa:AciPR4_1526.
- NAD + 4-(Phosphonooxy)-threonine → NADH + CO2 + 3-Amino-2-oxopropyl phosphate in the cytosol. 4-(phosphonooxy)threonine:NAD oxidoreductase (EC 1.1.1.262), encoded by rhj:HZY79_12550.
- Citrate ⇌ Isocitrate in the cytosol. Aconitate Hydratase, Glyoxysome (EC 4.2.1.3), encoded by gpa:GPA_30180.
- dTDPglucose ⇌ dTDP-galactose in the cytosol. dTDPglucose 4-epimerase (EC 5.1.3.2), encoded by tbe:Trebr_0814 or ele:Elen_3079 or cmiu:B1H56_01015.
- tRNA with a 3' cytidine + CTP ⇌ tRNA with a 3' CC + PPi + H+ in the cytosol. CTP:tRNA cytidylyltransferase (EC 2.7.7.72), encoded by ele:Elen_2057 or slp:Slip_0536.
- tRNA with a 3' CC + ATP ⇌ tRNA with a 3' CCA end + PPi + H+ in the cytosol. ATP:tRNA adenylyltransferase (EC 2.7.7.72), encoded by ele:Elen_2057 or slp:Slip_0536.
- Starch ⇌ Dextrin in the cytosol. Alpha-Amylase, Amy3, Putative / 1,4-Alpha-D-Glucan Glucanohydrolase, Putative (EC 3.2.1.1), encoded by badl:BADO_1639.
- H+ + 5 PRPP + 3 Quinolinate → 6 PPi + 13 CO + 3 Nicotinate ribonucleotide in the cytosol. Nicotinate Nucleotide Pyrophosphate Phosphoribosyltransferase Carboxylating, encoded by ttn:TTX_0292.
- tRNA uridine + C15812 + ATP ⇌ tRNA containing s2U + C15811 + PPi + AMP in the cytosol. [enzyme]-S-sulfanylcysteine:tRNA-uridine sulfurtransferase(ATP-hydrolysing) (EC 2.8.1.4), encoded by ele:Elen_2520.
- UDP-L-arabinofuranose ⇌ UDP-L-arabinose in the cytosol. Os03g0599800 protein (EC 5.4.99.30), encoded by gpa:GPA_04770.
- D-Glucuronyl-N-acetyl-1,3-beta-D-galactosaminylproteoglycan + UDP-N-acetyl-D-galactosamine ⇌ N-Acetyl-beta-D-galactosaminyl-1,4-beta-D-glucuronyl-N-acetyl-1,3- beta-D-galactosaminylproteoglycan + UDP in the cytosol. Udp-N-Acetyl-D-Galactosamine:D-Glucuronyl-N-Acetyl-1,3-Beta-D-Galactosaminylproteoglycan Beta-1,4-N-Acetylgalactosaminyltransferase (EC 2.4.1.175), encoded by ifl:C1H71_08995.
- N-Acetyl-beta-D-galactosaminyl-(1->4)-beta-D- glucuronosylproteoglycan + UDPglucuronate ⇌ beta-D-Glucuronosyl-(1->3)-N-acetyl-beta-D-galactosaminyl-(1->4)- beta-D-glucuronosylproteoglycan + UDP in the cytosol. Alpha-D-Glucuronate:N-Acetyl-Beta-D-Galactosaminyl-(1->4)-Beta-D-Glucuronosyl-Proteoglycan 3-Beta-Glucuronosyltransferase (EC 2.4.1.226), encoded by ifl:C1H71_08995.
- Lipoamide + H+ + 3-Methyl-2-oxobutanoate → S-(2-Methylpropionyl)-dihydrolipoamide + CO2 in the cytosol. 3-Methyl-2-Oxobutanoate:Lipoamide Oxidoreductase(Decarboxylating And Acceptor-2-Methylpropanoylating) (EC 1.2.4.4), encoded by phm:PSMK_10410.
- 2-Oxo-3-methylvalerate + H+ + Lipoamide ⇌ S-(2-Methylbutanoyl)-dihydrolipoamide + CO2 in the cytosol. 2-oxoisovalerate dehydrogenase, putative / 3-methyl-2-oxobutanoate dehydrogenase, putative / branched-chain alpha-keto acid dehydrogenase E1 alpha subunit, putative (EC 1.2.4.4), encoded by phm:PSMK_10410.
- Se-Adenosylselenohomocysteine + H2O ⇌ Selenohomocysteine + Adenosine in the cytosol. Se-Adenosylselenohomocysteine hydrolase (EC 3.3.1.1), encoded by eyy:EGYY_11370.
- 3 O2 + 6 H+ + ProtoporphyrinogenIX ⇌ 6 H2O + Protoporphyrin in the cytosol. Protoporphyrinogen oxidase (EC 1.3.3.4), no gene assigned.
- 3 Fumarate + ProtoporphyrinogenIX ⇌ 3 Succinate + Protoporphyrin in the cytosol. protoporphyrinogen oxidase (anaerobic) (EC 1.3.3.4), no gene assigned.
- 1,2-Diacyl-sn-glycerol dihexadecanoyl + ATP ⇌ 1,2-dihexadecanoyl-sn-glycerol 3-phosphate + ADP in the cytosol. diacylglycerol kinase (n-C16:0) (EC 2.7.1.107), no gene assigned.
- CDP-1,2-dihexadecanoylglycerol + H2O ⇌ CMP + H+ + 1,2-dihexadecanoyl-sn-glycerol 3-phosphate in the cytosol. CDP-Diacylglycerol pyrophostatase (n-C16:0) (EC 3.6.1.26), no gene assigned.
- H2O + 1,2-dihexadecanoyl-sn-glycerol 3-phosphate ⇌ 2-hexadecanoyl-sn-glycerol 3-phosphate + H+ + Palmitate in the cytosol. Phospholipase A1 (phosphatidate, n-C16:0) (periplasm) (EC 3.1.1.32), no gene assigned.
- H2O + 2-hexadecanoyl-sn-glycerol 3-phosphate ⇌ 2 H+ + Glycerol-3-phosphate + Palmitate in the cytosol. Lysophospholipase L2 (2-acylglycerophosphotidate, n-C16:0) (EC 3.1.1.5), no gene assigned.
- CDP-1,2-ditetradecanoylglycerol + Glycerol-3-phosphate ⇌ CMP + Phosphatidylglycerophosphate ditetradecanoyl in the cytosol. Phosphatidylglycerol synthase (n-C14:0) (EC 2.7.8.5), no gene assigned.
- 0.005 Phosphatidylglycerophosphate ditetradecanoyl + 0.005 Phosphatidylglycerophosphate dihexadecanoyl + 0.005 Diglucosyl-1,2 dipalmitoylglycerol + 0.005 Diglucosyl-1,2 dimyristoylglycerol + 0.005 Monoglucosyl-1,2 dipalmitoylglycerol + 0.005 Monoglucosyl-1,2 dimyristoylglycerol + 0.005 Phosphatidylglycerol dioctadecanoyl → Lipid in the cytosol. Lipid composition, no gene assigned.
- Glycerol-3-phosphate + CDP-1,2-dihexadecanoylglycerol ⇌ CMP + Phosphatidylglycerophosphate dihexadecanoyl in the cytosol. Phosphatidylglycerol synthase (n-C16:0) (EC 2.7.8.5), no gene assigned.
- 2-octadecanoyl-sn-glycerol 3-phosphate + H2O ⇌ 2 H+ + Glycerol-3-phosphate + ocdca in the cytosol. Lysophospholipase L2 (2-acylglycerophosphotidate, n-C18:0) (EC 3.1.1.5), no gene assigned.
- Glycerol-3-phosphate + Myristoyl-ACP ⇌ ACP + 1-tetradecanoyl-sn-glycerol 3-phosphate in the cytosol. glycerol-3-phosphate acyltransferase (C14:0) (EC 2.3.1.15), no gene assigned.
- 1-tetradecanoyl-sn-glycerol 3-phosphate + H+ + Myristoyl-ACP ⇌ 1,2-ditetradecanoyl-sn-glycerol 3-phosphate + ACP in the cytosol. 1-tetradecanoyl-sn-glycerol 3-phosphate O-acyltransferase (n-C14:0) (EC 2.3.1.51), no gene assigned.
- ATP + 1,2-Diacyl-sn-glycerol ditetradecanoyl ⇌ ADP + 1,2-ditetradecanoyl-sn-glycerol 3-phosphate in the cytosol. diacylglycerol kinase (n-C14:0) (EC 2.7.1.107), no gene assigned.
- CDP-1,2-ditetradecanoylglycerol + H2O ⇌ CMP + H+ + 1,2-ditetradecanoyl-sn-glycerol 3-phosphate in the cytosol. CDP-Diacylglycerol pyrophostatase (n-C14:0) (EC 3.6.1.26), no gene assigned.
- H2O + 1,2-dioctadecanoyl-sn-glycerol 3-phosphate ⇌ H+ + ocdca + 2-octadecanoyl-sn-glycerol 3-phosphate in the cytosol. Phospholipase A1 (phosphatidate, n-C18:0) (periplasm) (EC 3.1.1.32), no gene assigned.
- 0.5 CTP + 0.5 UTP + 2 ATP + 0.5 GTP + H2O → RNA transcription + 2 ADP + 2 Phosphate + PPi in the cytosol. RNA transcription, no gene assigned.
- 1,2-Diacyl-sn-glycerol ditetradecanoyl + UDP-glucose ⇌ UDP + Monoglucosyl-1,2 dimyristoylglycerol in the cytosol. myristoyl-UDP-glucosyltransferase (monoglucosyl), no gene assigned.
- UDP-glucose + Monoglucosyl-1,2 dimyristoylglycerol ⇌ UDP + Diglucosyl-1,2 dimyristoylglycerol in the cytosol. myristoyl-UDP-glucosyltransferase (diglucosyl), no gene assigned.
- dATP + 0.5 dCTP + TTP + 0.5 dGTP + 4 ATP + H2O → DNA replication + 4 ADP + 4 Phosphate + PPi in the cytosol. DNA replication, no gene assigned.
- NH3 + H+ + 5-Dehydroquinate → 4 H2O + ABEE in the cytosol. RXN-10033, no gene assigned.
- 0.005 K+ + 0.005 BIOT + 0.005 PAN + 0.005 Pyridoxol + 0.005 Folate + 0.005 Nicotinamide + 0.005 ABEE + 0.005 Riboflavin + 0.005 Thiamin + 0.005 Co2+ + 0.005 Mn2+ + 0.005 Mg + 0.005 Na+ + 0.005 Ca2+ + 0.005 Fe2+ + 0.005 Cl- + 0.005 Acetyl-CoA + 0.0005 CoA + 0.0005 FAD + 0.005 NAD + 0.005 NADH + 0.005 NADP + 0.005 NADPH + 0.005 ATP + 0.005 ADP + 0.5 Phosphate + 0.005 PPi + 0.005 GTP + 0.005 GDP → Cofactor Pool in the cytosol. Cofactor Pool, no gene assigned.
- UDP-glucose + 1,2-Diacyl-sn-glycerol dihexadecanoyl ⇌ UDP + Monoglucosyl-1,2 dipalmitoylglycerol in the cytosol. palmitoyl-UDP-glucosyltransferase (monoglucosyl), no gene assigned.
- UDP-glucose + Monoglucosyl-1,2 dipalmitoylglycerol ⇌ UDP + Diglucosyl-1,2 dipalmitoylglycerol in the cytosol. palmitoyl-UDP-glucosyltransferase (diglucosyl), no gene assigned.
- H2O [extracellular] + ATP [cytosol] + 2 K+ [extracellular] + 3 Na+ [extracellular] ⇌ ADP [cytosol] + Phosphate [cytosol] + H+ [cytosol] + 2 K+ [cytosol] + 3 Na+ [cytosol]. Sodium Pump (EC 3.6.3.9, 7.2.2.l), no gene assigned.
- ATP + H2CO3 + Holo-[carboxylase] ⇌ Carboxybiotin-carboxyl-carrier protein + ADP + Phosphate + H+ in the cytosol. biotin carboxylase (EC 6.3.4.14), encoded by gpa:GPA_25930 or gpa:GPA_07900.
- Acetyl-CoA + Carboxybiotin-carboxyl-carrier protein ⇌ Malonyl-CoA + Holo-[carboxylase] in the cytosol. Acetyl-Coa Carboxylase (Biotin-Dependent) (EC 6.4.1.2), encoded by lfr:LC40_0226.
- 14 NADPH + Acetyl-CoA + 20 H+ + 7 Malonyl-CoA → 6 H2O + 14 NADP + 8 CoA + 7 CO2 + Palmitate in the cytosol. B-Ketoacyl Synthetase (Palmitate, N-C16:0), no gene assigned.
- 16 NADPH + Acetyl-CoA + 23 H+ + 8 Malonyl-CoA → ocdca + 7 H2O + 16 NADP + 9 CoA + 8 CO2 in the cytosol. B-Ketoacyl Synthetase (Octadecanoate), no gene assigned.
- 2 Phosphatidylglycerol dioctadecanoyl ⇌ cardiolipin tetraoctadecanoyl + Glycerol in the cytosol. cardiolipin synthase (periplasmic, n-C18:0), no gene assigned.
- cardiolipin tetraoctadecanoyl + H2O ⇌ 1,2-dioctadecanoyl-sn-glycerol 3-phosphate + Phosphatidylglycerol dioctadecanoyl in the cytosol. cardiolipin hydrolase (periplasm, n-C18:0), no gene assigned.